Organism: Saccharomyces cerevisiae S288C

Components:
- CDC48 (AAA family ATPase involved in ubiquitin-mediated protein degradation CDC48, UniProt P25694)
- NPL4 (Nuclear protein localization protein 4, UniProt P33755)
- SHP1 (UBX domain-containing protein 1, UniProt P34223)
- UFD1 (Ubiquitin fusion degradation protein 1, UniProt P53044)
- UBX2 (UBX domain-containing protein 2, UniProt Q04228)
- UBX5 (UBX domain-containing protein 5, UniProt Q06682)
- UBX3 (UBX domain-containing protein 3, UniProt Q12229)

Evidence: machine learning method evidence used in automatic assertion (ECO:0008004)

Complex: Predicted complex CDC48-NPL4-SHP1-UBX2 and others
Complex Portal accession: CPX-27958